# Lysine biosynthesis - Corynebacterium hadale
KEGG pathway chad00300
Organism: Corynebacterium hadale (Prokaryotes > Bacteria > Actinomycetota > Corynebacterium)
Genes are placed on KEGG's reference pathway by orthology. The organism may not use every step.
Class: Metabolism > Amino acid metabolism

Lysine biosynthesis, succinyl-DAP pathway, aspartate => lysine (module M00016, complete in this genome)
1. L-Aspartate => 4-Phospho-L-aspartate. ATP + L-Aspartate <=> ADP + 4-Phospho-L-aspartate (R00480, EC 2.7.2.4). Catalysed by aspartate kinase: lysC (CHAD_00690).
2. 4-Phospho-L-aspartate => L-Aspartate 4-semialdehyde. L-Aspartate 4-semialdehyde + Orthophosphate + NADP+ <=> 4-Phospho-L-aspartate + NADPH + H+ (R02291, EC 1.2.1.11). Catalysed by aspartate-semialdehyde dehydrogenase: asd (CHAD_00695).
3. L-Aspartate 4-semialdehyde => (2S,4S)-4-Hydroxy-2,3,4,5-tetrahydrodipicolinate. L-Aspartate 4-semialdehyde + Pyruvate <=> (2S,4S)-4-Hydroxy-2,3,4,5-tetrahydrodipicolinate + H2O (R10147, EC 4.3.3.7). Catalysed by 4-hydroxy-tetrahydrodipicolinate synthase: dapA1 (CHAD_07365).
4. (2S,4S)-4-Hydroxy-2,3,4,5-tetrahydrodipicolinate => 2,3,4,5-Tetrahydrodipicolinate. 2,3,4,5-Tetrahydrodipicolinate + NAD+ + H2O <=> (2S,4S)-4-Hydroxy-2,3,4,5-tetrahydrodipicolinate + NADH + H+ (R04198, EC 1.17.1.8). Catalysed by 4-hydroxy-tetrahydrodipicolinate reductase: dapB (CHAD_07375). Alternatively: 2,3,4,5-Tetrahydrodipicolinate + NADP+ + H2O <=> (2S,4S)-4-Hydroxy-2,3,4,5-tetrahydrodipicolinate + NADPH + H+ (R04199, EC 1.17.1.8). Catalysed by 4-hydroxy-tetrahydrodipicolinate reductase: dapB.
5. 2,3,4,5-Tetrahydrodipicolinate => N-Succinyl-2-L-amino-6-oxoheptanedioate. Succinyl-CoA + 2,3,4,5-Tetrahydrodipicolinate + H2O <=> CoA + N-Succinyl-2-L-amino-6-oxoheptanedioate (R04365, EC 2.3.1.117). Catalysed by 2,3,4,5-tetrahydropyridine-2,6-dicarboxylate N-succinyltransferase: dapD1 (CHAD_04760), dapD2 (CHAD_04775).
6. N-Succinyl-2-L-amino-6-oxoheptanedioate <=> N-Succinyl-LL-2,6-diaminoheptanedioate. N-Succinyl-LL-2,6-diaminoheptanedioate + 2-Oxoglutarate <=> N-Succinyl-2-L-amino-6-oxoheptanedioate + L-Glutamate (R04475, EC 2.6.1.17). Catalysed by acetylornithine/N-succinyldiaminopimelate aminotransferase: argD (CHAD_05870).
7. N-Succinyl-LL-2,6-diaminoheptanedioate => LL-2,6-Diaminoheptanedioate. N-Succinyl-LL-2,6-diaminoheptanedioate + H2O <=> Succinate + LL-2,6-Diaminoheptanedioate (R02734, EC 3.5.1.18). Catalysed by succinyl-diaminopimelate desuccinylase: dapE2 (CHAD_04780).
8. LL-2,6-Diaminoheptanedioate <=> meso-2,6-Diaminoheptanedioate (R02735, EC 5.1.1.7). Catalysed by diaminopimelate epimerase: dapF (CHAD_07220).
9. meso-2,6-Diaminoheptanedioate => L-Lysine. meso-2,6-Diaminoheptanedioate <=> L-Lysine + CO2 (R00451, EC 4.1.1.20). Catalysed by diaminopimelate decarboxylase: lysA1 (CHAD_05090).

Further reactions
  meso-2,6-Diaminoheptanedioate => UDP-N-acetylmuramoyl-L-alanyl-gamma-D-glutamyl-meso-2,6-diaminopimelate. ATP + UDP-N-acetylmuramoyl-L-alanyl-D-glutamate + meso-2,6-Diaminoheptanedioate <=> ADP + Orthophosphate + UDP-N-acetylmuramoyl-L-alanyl-gamma-D-glutamyl-meso-2,6-diaminopimelate (R02788, EC 6.3.2.13). Catalysed by UDP-N-acetylmuramoyl-L-alanyl-D-glutamate--2,6-diaminopimelate ligase: murE (CHAD_08215).
  UDP-N-acetylmuramoyl-L-alanyl-gamma-D-glutamyl-meso-2,6-diaminopimelate => UDP-N-acetylmuramoyl-L-alanyl-D-glutamyl-6-carboxy-L-lysyl-D-alanyl-D-alanine. ATP + UDP-N-acetylmuramoyl-L-alanyl-gamma-D-glutamyl-meso-2,6-diaminopimelate + D-Alanyl-D-alanine <=> ADP + Orthophosphate + UDP-N-acetylmuramoyl-L-alanyl-D-glutamyl-6-carboxy-L-lysyl-D-alanyl-D-alanine (R04617, EC 6.3.2.10). Catalysed by UDP-N-acetylmuramoyl-tripeptide--D-alanyl-D-alanine ligase: murF (CHAD_08210).
  L-Homoserine <=> L-Aspartate 4-semialdehyde. L-Homoserine + NAD+ <=> L-Aspartate 4-semialdehyde + NADH + H+ (R01773, EC 1.1.1.3). Catalysed by homoserine dehydrogenase: hom (CHAD_05095).
  L-Homoserine <=> L-Aspartate 4-semialdehyde. L-Homoserine + NADP+ <=> L-Aspartate 4-semialdehyde + NADPH + H+ (R01775, EC 1.1.1.3). Catalysed by homoserine dehydrogenase: hom.

Modules complete in this genome
  Lysine biosynthesis, succinyl-DAP pathway, aspartate => lysine (M00016)
